GDP-L-fucose biosynthesis II (from L-fucose)

Organism: Linum usitatissimum
Source: FlaxCyc enzyme list, placed on PMN pathways by enzyme name (computationally predicted pathway/genome database)

Reaction steps:
1. L-fucopyranose + ATP => β-L-fucose 1-phosphate + ADP + H+ (EC 2.7.1.52; FUCOKINASE-RXN)
   enzyme: L-fucokinase, encoded by LUS10005982.G, LUS10030230.G
2. H+ + β-L-fucose 1-phosphate + GTP => GDP-β-L-fucose + diphosphate (EC 2.7.7.30; 2.7.7.30-RXN)
   enzyme: GDP-L-fucose pyrophosphorylase, encoded by LUS10005982.G, LUS10030230.G

Genes (2): LUS10005982.G, LUS10030230.G

Identifier: PWY-6
Synonyms: GDP-L-fucose biosynthesis (salvage pathway)
Pathway class: GDP-sugar Biosynthesis
Evidence in the reference record: author statement, experimental
References: PMID 5704313

Summary (from the reference record of this pathway):
General Information: L-Fucose is an important monosaccharide found in a diverse array of organisms. It is a carbohydrate component of bacterial lipopolysaccharides, mammalian and plant glycoproteins (such as the human antigenic glycoproteins or glycolipids of erythrocyte membranes) and various plant cell wall polysaccharides. It is found in xyloglucans and rhamnogalacturonans I and II. Fucosylation is performed by fucosyltransferases which require the activated form GDP-L-fucose (GDP-Fuc) as the donor substrate. The formation of UDP-Fuc occurs via two routes: a) a salvage pathway leading to the formation of UDP-Fuc from free L-fucose (this pathway), and b) a de novo synthesis route from GDP-D-mannose (GDP-L-fucose biosynthesis I (from GDP-D-mannose)). In plants, biosynthesis of GDP-L-fucose is thought to occur mainly through de novo synthesis. The primary role of the sugar salvage pathways is presumed to be in the recycling of sugars derived from the turnover of macromolecules such as polysaccharides, galactolipids and proteoglycans, which have sugar components. Although the presence of GDP-L-fucose pyrophosphorylase activity in sycamore cell cultures and corn roots has been suggested [PMID 5704313, 646802] no enzyme of this pathway have yet been described in plants.
